MapMan bin: Amino acid metabolism > biosynthesis > aspartate family > aspartate-derived amino acids > methionine > salvage pathway
Species: Sequoiadendron giganteum
Database: MapMan bin assignment (PLAZA 5.0)
Identifier: 4.1.2.2.6.4
Parent bin: Amino acid metabolism > biosynthesis > aspartate family > aspartate-derived amino acids > methionine
Child terms with annotated genes: Amino acid metabolism > biosynthesis > aspartate family > aspartate-derived amino acids > methionine > salvage pathway > methylthioadenosine nucleosidase (MTN) (1); Amino acid metabolism > biosynthesis > aspartate family > aspartate-derived amino acids > methionine > salvage pathway > methylthioribose-1-phosphate isomerase (MTI) (1); Amino acid metabolism > biosynthesis > aspartate family > aspartate-derived amino acids > methionine > salvage pathway > trifunctional methylthioribulose-1-phosphate dehydratase/enolase/phosphatase (DEP) (3); Amino acid metabolism > biosynthesis > aspartate family > aspartate-derived amino acids > methionine > salvage pathway > acireductone dioxygenase (ARD) (2)

Amino acid metabolism > biosynthesis > aspartate family > aspartate-derived amino acids > methionine > salvage pathway > methylthioadenosine nucleosidase (MTN) (1):
SEGI_37242

Amino acid metabolism > biosynthesis > aspartate family > aspartate-derived amino acids > methionine > salvage pathway > methylthioribose-1-phosphate isomerase (MTI) (1):
SEGI_13708

Amino acid metabolism > biosynthesis > aspartate family > aspartate-derived amino acids > methionine > salvage pathway > trifunctional methylthioribulose-1-phosphate dehydratase/enolase/phosphatase (DEP) (3):
SEGI_29603, SEGI_10776, SEGI_08533

Amino acid metabolism > biosynthesis > aspartate family > aspartate-derived amino acids > methionine > salvage pathway > acireductone dioxygenase (ARD) (2):
SEGI_26953, SEGI_24111
